# Fanconi anemia pathway - Chelonus insularis
KEGG pathway cins03460
Organism: Chelonus insularis (Eukaryotes > Animals > Insects > Hymenoptera)
Projected from a reference pathway through KEGG orthologs, so not all of it need apply to this organism.
Class: Genetic Information Processing > Replication and repair

## Interactions and regulation (reference wiring, genes placed by orthology)
Key: -> activation, -| inhibition, => induced expression, =| repressed expression, --- binding, -+- dissociation, ..> indirect effect, -/- lost interaction, ... state change.
Top3alpha/Top3beta --- Fancm; RpA-70

## Genes
Fancm (118071871): LOW QUALITY PROTEIN: Fanconi anemia group M protein [K10896]
118070548: WD repeat-containing protein 48 [K15361]
118063989: ubiquitin carboxyl-terminal hydrolase 1-like isoform X1 [K11832; EC 3.4.19.12]
118073688: ubiquitin-conjugating enzyme E2 T-like [K13960; EC 2.3.2.23]
spn-A (118068936): DNA repair protein RAD51 homolog B [K04482]
Top3alpha (118072810): DNA topoisomerase 3-alpha isoform X1 [K03165; EC 5.6.2.1]
Top3beta (118072875): DNA topoisomerase 3-beta-1 [K03165; EC 5.6.2.1]
RpA-70 (118066328): replication protein A 70 kDa DNA-binding subunit isoform X1 [K07466]
mei-9 (118069322): DNA repair endonuclease XPF isoform X1 [K10848; EC 3.1.-.-]
Ercc1 (118067315): DNA excision repair protein ERCC-1 [K10849]
slx1 (118065813): structure-specific endonuclease subunit slx1 [K15078; EC 3.6.1.-]
